A KEGG organism pathway
Organism: Tritonibacter scottomollicae (Prokaryotes > Bacteria > Alphaproteobacteria > Tritonibacter)
Derived from the reference map by orthology, which does not show that the pathway is active here.

Interactions and regulation (reference wiring, genes placed by orthology):
* Key: -> activation, -| inhibition, => induced expression, =| repressed expression, --- binding, -+- dissociation, ..> indirect effect, -/- lost interaction, ... state change.
* Orthophosphate is linked to R1T40_05730 [phoR] (relation type not given)
* R1T40_05730 [phoR] -> phoB (phosphorylation)
* Potassium cation is linked to R1T40_04545 [envZ] (relation type not given)
* R1T40_04545 [envZ] -> R1T40_16960 [ompR] (phosphorylation)
* R1T40_14625 [tctE] -> R1T40_14620 [tctD] (phosphorylation)
* R1T40_14620 [tctD] => R1T40_01590 [tctA] group (R1T40_01590 [tctA], R1T40_12485 [tctA], R1T40_14605 [tctA], R1T40_14870 [tctA], R1T40_19635 [tctA], R1T40_21740 [tctA]); R1T40_01595 [tctB]/R1T40_12490 [tctB]/R1T40_14610 [tctB]; R1T40_01600 [tctC]/R1T40_14615 [tctC]
* R1T40_20330 [glnD] -> R1T40_06765 [glnB]
* R1T40_06765 [glnB] -> R1T40_05170 [glnL]
* Nitrogen is linked to R1T40_05170 [glnL] and R1T40_05180 [ntrY] (relation type not given)
* R1T40_05180 [ntrY] -> R1T40_05185 [ntrX] (phosphorylation)
* R1T40_19580 [pgtC] -> R1T40_19575 [pgtB]
* R1T40_19575 [pgtB] -> R1T40_19570 [pgtA] (phosphorylation)
* Succinate/(S)-Malate/L-Aspartate is linked to R1T40_02950 [dctB]/R1T40_04635 [dctB]/R1T40_06730 [dctB] (relation type not given)
* R1T40_02950 [dctB]/R1T40_04635 [dctB]/R1T40_06730 [dctB] -> R1T40_02955 [dctD]/R1T40_06725 [dctD] (phosphorylation)
* R1T40_19130 [chvG] -> R1T40_19125 [chvI] (phosphorylation)
* the complex of R1T40_00595 [cheA] + R1T40_01140 [mcp] group (R1T40_01140 [mcp], R1T40_01420 [mcp], R1T40_04505 [mcp], R1T40_06460 [mcp], R1T40_06700 [mcp], R1T40_06750 [mcp], R1T40_07080 [mcp], R1T40_13545 [mcp], R1T40_15915 [mcp], R1T40_19790 [mcp], R1T40_20255 [mcp], R1T40_20820 [mcp], R1T40_21790 [mcp], R1T40_22265 [mcp]) + R1T40_00600 [cheW] -> R1T40_00590 [cheY]/R1T40_00610 [cheY]; R1T40_00580 [cheB] (phosphorylation)
* R1T40_00580 [cheB] -| R1T40_01140 [mcp] group (demethylation)
* R1T40_00605 [cheR] -> R1T40_01140 [mcp] group (methylation)
* R1T40_10460 [pleD] is linked to 3',5'-Cyclic diGMP (relation type not given)
* R1T40_05890 [chpT] -> R1T40_04980 [ctrA] (phosphorylation)
* R1T40_16100 [regB] -> R1T40_16090 [regA] (phosphorylation)
* R1T40_16090 [regA] => R1T40_13320 [CYC]/R1T40_17265 [CYC]; petA; petB; R1T40_16875 [CYC1]; ccoN; ccoO; R1T40_13270 [ccoQ]; ccoP; R1T40_11630 [cydA]; cydB

Genes:
* R1T40_05730: ATP-binding protein [K07636; EC 2.7.13.3]
* phoB (R1T40_05700): phosphate regulon transcriptional regulator PhoB [K07657]
* R1T40_05725: substrate-binding domain-containing protein [K02040]
* R1T40_16495: phosphate ABC transporter substrate-binding/OmpA family protein [K02040]
* R1T40_04545: ATP-binding protein [K07638; EC 2.7.13.3]
* R1T40_16960: response regulator [K07659]
* R1T40_08850: Do family serine endopeptidase [K04771; EC 3.4.21.107]
* R1T40_06660: flagellin [K02406]
* R1T40_06665: flagellin [K02406]
* R1T40_14730: flagellin [K02406]
* R1T40_16280: flagellin [K02406]
* R1T40_16515: flagellin [K02406]
* motA (R1T40_15840): flagellar motor stator protein MotA [K02556]
* R1T40_14625: sensor histidine kinase [K07649; EC 2.7.13.3]
* R1T40_14620: response regulator transcription factor [K07774]
* R1T40_01590: tripartite tricarboxylate transporter permease [K07793]
* R1T40_12485: tripartite tricarboxylate transporter permease [K07793]
* R1T40_14605: tripartite tricarboxylate transporter permease [K07793]
* R1T40_14870: tripartite tricarboxylate transporter permease [K07793]
* R1T40_19635: tripartite tricarboxylate transporter permease [K07793]
* R1T40_21740: tripartite tricarboxylate transporter permease [K07793]
* R1T40_01595: tripartite tricarboxylate transporter TctB family protein [K07794]
* R1T40_12490: tripartite tricarboxylate transporter TctB family protein [K07794]
* R1T40_14610: tripartite tricarboxylate transporter TctB family protein [K07794]
* R1T40_01600: tripartite tricarboxylate transporter substrate-binding protein [K07795]
* R1T40_14615: tripartite tricarboxylate transporter substrate-binding protein [K07795]
* R1T40_05300: COX15/CtaA family protein [K02259; EC 1.17.99.9]
* dnaA (R1T40_16805): chromosomal replication initiator protein DnaA [K02313]
* R1T40_19130: sensor histidine kinase [K14980; EC 2.7.13.3]
* R1T40_19125: response regulator transcription factor [K14981]
* R1T40_03900: response regulator transcription factor [K07684]
* R1T40_06925: fatty acid desaturase [K10255; EC 1.14.19.23, 1.14.19.45]
* R1T40_09385: fatty acid desaturase [K10255; EC 1.14.19.23, 1.14.19.45]
* R1T40_11185: pilus assembly protein [K02651]
* R1T40_11190: hypothetical protein [K02651]
* cpaB (R1T40_11195): Flp pilus assembly protein CpaB [K02279]
* R1T40_11200: type II and III secretion system protein family protein [K02280]
* R1T40_11210: AAA family ATPase [K02282]
* R1T40_11215: CpaF family protein [K02283; EC 7.4.2.8]
* R1T40_11220: type II secretion system F family protein [K12510]
* R1T40_11225: type II secretion system F family protein [K12511]
* R1T40_20330: [protein-PII] uridylyltransferase [K00990; EC 2.7.7.59]
* R1T40_06765: P-II family nitrogen regulator [K04751]
* R1T40_05170: ATP-binding protein [K07708; EC 2.7.13.3]
* glnA (R1T40_06770): type I glutamate--ammonia ligase [K01915; EC 6.3.1.2]
* R1T40_07715: glutamine synthetase family protein [K01915; EC 6.3.1.2]
* R1T40_07725: glutamine synthetase family protein [K01915; EC 6.3.1.2]
* R1T40_12515: glutamine synthetase family protein [K01915; EC 6.3.1.2]
* R1T40_17160: glutamine synthetase family protein [K01915; EC 6.3.1.2]
* R1T40_05180: PAS domain-containing sensor histidine kinase [K13598; EC 2.7.13.3]
* R1T40_05185: sigma-54 dependent transcriptional regulator [K13599]
* R1T40_07450: acetyl-CoA C-acetyltransferase [K00626; EC 2.3.1.9]
* R1T40_12865: acetyl-CoA C-acetyltransferase [K00626; EC 2.3.1.9]
* R1T40_15315: acetyl-CoA C-acyltransferase [K00626; EC 2.3.1.9]
* R1T40_16775: acetyl-CoA C-acyltransferase family protein [K00626; EC 2.3.1.9]
* R1T40_17120: acetyl-CoA C-acyltransferase [K00626; EC 2.3.1.9]
* R1T40_19580: ABC transporter substrate-binding protein [K08478]
* R1T40_19575: ATP-binding protein [K08475; EC 2.7.13.3]
* R1T40_19570: response regulator [K08476]
* R1T40_02950: ATP-binding protein [K10125; EC 2.7.13.3]
* R1T40_04635: ATP-binding protein [K10125; EC 2.7.13.3]
* R1T40_06730: ATP-binding protein [K10125; EC 2.7.13.3]
* R1T40_02955: sigma-54 dependent transcriptional regulator [K10126]
* R1T40_06725: sigma-54 dependent transcriptional regulator [K10126]
* R1T40_00605: protein-glutamate O-methyltransferase [K00575; EC 2.1.1.80]
* R1T40_01140: methyl-accepting chemotaxis protein [K03406]
* R1T40_01420: methyl-accepting chemotaxis protein [K03406]
* R1T40_04505: methyl-accepting chemotaxis protein [K03406]
* R1T40_06460: methyl-accepting chemotaxis protein [K03406]
* R1T40_06700: methyl-accepting chemotaxis protein [K03406]
* R1T40_06750: methyl-accepting chemotaxis protein [K03406]
* R1T40_07080: methyl-accepting chemotaxis protein [K03406]
* R1T40_13545: methyl-accepting chemotaxis protein [K03406]
* R1T40_15915: methyl-accepting chemotaxis protein [K03406]
* R1T40_19790: methyl-accepting chemotaxis protein [K03406]
* R1T40_20255: methyl-accepting chemotaxis protein [K03406]
* R1T40_20820: methyl-accepting chemotaxis protein [K03406]
* R1T40_21790: methyl-accepting chemotaxis protein [K03406]
* R1T40_22265: methyl-accepting chemotaxis protein [K03406]
* R1T40_00600: chemotaxis protein CheW [K03408]
* R1T40_00595: chemotaxis protein CheA [K03407; EC 2.7.13.3]
* R1T40_00590: response regulator [K03413]
* R1T40_00610: response regulator [K03413]
* R1T40_00580: CheB methylesterase domain-containing protein [K03412; EC 3.1.1.61, 3.5.1.44]
* R1T40_10460: diguanylate cyclase [K02488; EC 2.7.7.65]
* R1T40_05890: histidine phosphotransferase family protein [K13588]
* R1T40_04980: response regulator transcription factor [K13584]
* R1T40_01035: TRAP transporter substrate-binding protein [K11688]
* dctP (R1T40_01905): TRAP transporter substrate-binding protein DctP [K11688]
* R1T40_02960: DctP family TRAP transporter solute-binding subunit [K11688]
* dctP (R1T40_03720): TRAP transporter substrate-binding protein DctP [K11688]
* R1T40_03910: TRAP transporter substrate-binding protein [K11688]
* dctP (R1T40_13905): TRAP transporter substrate-binding protein DctP [K11688]
* R1T40_14705: DctP family TRAP transporter solute-binding subunit [K11688]
* R1T40_14850: TRAP transporter substrate-binding protein [K11688]
* R1T40_15565: TRAP transporter substrate-binding protein [K11688]
* R1T40_17155: TRAP transporter substrate-binding protein [K11688]
* R1T40_19630: TRAP transporter substrate-binding protein [K11688]
* R1T40_19770: TRAP transporter substrate-binding protein [K11688]
* dctP (R1T40_19855): TRAP transporter substrate-binding protein DctP [K11688]
* R1T40_21255: C4-dicarboxylate TRAP transporter substrate-binding protein [K11688]
* R1T40_21650: TRAP transporter substrate-binding protein [K11688]
* R1T40_21745: TRAP transporter substrate-binding protein [K11688]
* R1T40_01040: TRAP transporter small permease [K11689]
* R1T40_01910: TRAP transporter small permease subunit [K11689]
* R1T40_02965: TRAP transporter small permease [K11689]
* R1T40_03715: TRAP transporter small permease [K11689]
* R1T40_13915: TRAP transporter small permease subunit [K11689]
* R1T40_14695: TRAP transporter small permease subunit [K11689]
* R1T40_14855: TRAP transporter small permease subunit [K11689]
* R1T40_15570: TRAP transporter small permease [K11689]
* R1T40_17140: TRAP transporter small permease subunit [K11689]
* R1T40_19625: TRAP transporter small permease subunit [K11689]
* R1T40_19775: TRAP transporter small permease subunit [K11689]
* R1T40_19845: TRAP transporter small permease subunit [K11689]
* R1T40_21245: TRAP transporter small permease subunit [K11689]
* R1T40_21645: TRAP transporter small permease [K11689]
* R1T40_21750: TRAP transporter small permease subunit [K11689]
* R1T40_01045: TRAP transporter large permease [K11690]
* R1T40_01915: TRAP transporter large permease [K11690]
* R1T40_02970: TRAP transporter large permease [K11690]
* R1T40_03710: TRAP transporter large permease [K11690]
* R1T40_13910: TRAP transporter large permease [K11690]
* R1T40_14700: TRAP transporter large permease [K11690]
* R1T40_14860: TRAP transporter large permease subunit [K11690]
* R1T40_15575: TRAP transporter large permease [K11690]
* R1T40_17145: TRAP transporter large permease subunit [K11690]
* R1T40_19620: TRAP transporter large permease [K11690]
* R1T40_19780: TRAP transporter large permease subunit [K11690]
* R1T40_19850: TRAP transporter large permease [K11690]
* R1T40_21250: TRAP transporter large permease [K11690]
* R1T40_21640: TRAP transporter large permease [K11690]
* R1T40_21755: TRAP transporter large permease [K11690]
* R1T40_08845: Crp/Fnr family transcriptional regulator [K10914]
* R1T40_12095: glutaminase [K01425; EC 3.5.1.2]
* R1T40_16100: ActS/PrrB/RegB family redox-sensitive histidine kinase [K15011; EC 2.7.13.3]
* R1T40_16090: ActR/PrrA/RegA family redox response regulator transcription factor [K15012]
* petA (R1T40_16885): ubiquinol-cytochrome c reductase iron-sulfur subunit [K00411; EC 7.1.1.8]
* petB (R1T40_16880): cytochrome b [K00412]
* R1T40_16875: cytochrome c1 [K00413]
* R1T40_13320: cytochrome c family protein [K08738]
* R1T40_17265: c-type cytochrome [K08738]
* ccoN (R1T40_13280): cytochrome-c oxidase, cbb3-type subunit I [K00404; EC 7.1.1.9]
* ccoO (R1T40_13275): cytochrome-c oxidase, cbb3-type subunit II [K00405]
* R1T40_13270: cbb3-type cytochrome c oxidase subunit 3 [K00407]
* ccoP (R1T40_13265): cytochrome-c oxidase, cbb3-type subunit III [K00406]
* R1T40_11630: cytochrome ubiquinol oxidase subunit I [K00425; EC 7.1.1.7]
* cydB (R1T40_11635): cytochrome d ubiquinol oxidase subunit II [K00426; EC 7.1.1.7]
* R1T40_09020: TolC family outer membrane protein [K12340]
* R1T40_10245: polysaccharide biosynthesis/export family protein [K01991]
* R1T40_21080: polysaccharide biosynthesis/export family protein [K01991]
* R1T40_09060: low molecular weight protein-tyrosine-phosphatase [K25307; EC 3.1.3.48]
* R1T40_03100: glycosyl hydrolase [K01179; EC 3.2.1.4]
* R1T40_16335: Hpt domain-containing protein [K20976]

This pathway is Two-component system - Tritonibacter scottomollicae.
KEGG pathway tsco02020
Class: Environmental Information Processing > Signal transduction
